Transport in Lelliottia amnigena (part 3 of 3)
Subsystem of Lelliottia_amnigena_S28_bc28__testmultiplegenomes_RAST_fbamodel_SEED_model (TheMEMOLab/SalmonMicrobialGenomeAtlas_SMGA), a genome-scale metabolic model of Lelliottia amnigena. It holds 205 reactions and 382 genes.
The model file names no subsystems; reactions are grouped by the subsystem or pathway that their identifiers have in BiGG, VMH, KEGG or MetaCyc, so a group may be only a fragment of its pathway.

- H+ [extracellular_0] + HYXN [extracellular_0] ⇌ H+ [cytosol_0] + HYXN [cytosol_0]. Hypoxanthine ion-coupled transport, encoded by Lelliottia_amnigena_S28_bc28__testmultiplegenomes.RAST.CDS.1988.
- H2O [cytosol_0] + ATP [cytosol_0] + Sulfoacetate [extracellular_0] → ADP [cytosol_0] + Phosphate [cytosol_0] + H+ [cytosol_0] + Sulfoacetate [cytosol_0]. sulfoacetate transport via ABC system, encoded by Lelliottia_amnigena_S28_bc28__testmultiplegenomes.RAST.CDS.781 or Lelliottia_amnigena_S28_bc28__testmultiplegenomes.RAST.CDS.784 or Lelliottia_amnigena_S28_bc28__testmultiplegenomes.RAST.CDS.785.
- H2O [cytosol_0] + ATP [cytosol_0] + H2S2O3 [extracellular_0] → ADP [cytosol_0] + Phosphate [cytosol_0] + H+ [cytosol_0] + H2S2O3 [cytosol_0]. thiosulfate transport via ABC system (EC 3.6.3.25, 7.3.2.d), encoded by Lelliottia_amnigena_S28_bc28__testmultiplegenomes.RAST.CDS.3679 or Lelliottia_amnigena_S28_bc28__testmultiplegenomes.RAST.CDS.3675.
- H2O [cytosol_0] + ATP [cytosol_0] + Maltohexaose [extracellular_0] → ADP [cytosol_0] + Phosphate [cytosol_0] + H+ [cytosol_0] + Maltohexaose [cytosol_0]. maltohexaose transport via ABC system (periplasm), encoded by Lelliottia_amnigena_S28_bc28__testmultiplegenomes.RAST.CDS.2019 or Lelliottia_amnigena_S28_bc28__testmultiplegenomes.RAST.CDS.2020.
- H+ [extracellular_0] + L-Tyrosine [extracellular_0] ⇌ H+ [cytosol_0] + L-Tyrosine [cytosol_0]. TYRt6 (EC 2.A.3.1.-), encoded by (Lelliottia_amnigena_S28_bc28__testmultiplegenomes.RAST.CDS.1552 or Lelliottia_amnigena_S28_bc28__testmultiplegenomes.RAST.CDS.1551) or (Lelliottia_amnigena_S28_bc28__testmultiplegenomes.RAST.CDS.4209 or Lelliottia_amnigena_S28_bc28__testmultiplegenomes.RAST.CDS.4210).
- H+ [extracellular_0] + K+ [cytosol_0] → H+ [cytosol_0] + K+ [extracellular_0]. potassium transport out via proton antiport (EC 2.A.37.-.-), encoded by Lelliottia_amnigena_S28_bc28__testmultiplegenomes.RAST.CDS.2740 or (Lelliottia_amnigena_S28_bc28__testmultiplegenomes.RAST.CDS.1623 or Lelliottia_amnigena_S28_bc28__testmultiplegenomes.RAST.CDS.1624).
- H2O [cytosol_0] + ATP [cytosol_0] + Mn2+ [extracellular_0] → ADP [cytosol_0] + Phosphate [cytosol_0] + Mn2+ [cytosol_0] + H+ [cytosol_0]. ABC type manganese permease complex (EC 3.6.3.35, 3.A.1.15.-, 7.2.2.c), encoded by Lelliottia_amnigena_S28_bc28__testmultiplegenomes.RAST.CDS.1149 and Lelliottia_amnigena_S28_bc28__testmultiplegenomes.RAST.CDS.1151 and Lelliottia_amnigena_S28_bc28__testmultiplegenomes.RAST.CDS.1150 and Lelliottia_amnigena_S28_bc28__testmultiplegenomes.RAST.CDS.1148.
- H2O [cytosol_0] + ATP [cytosol_0] + Vitamin B12 [extracellular_0] → ADP [cytosol_0] + Phosphate [cytosol_0] + H+ [cytosol_0] + Vitamin B12 [cytosol_0]. Vitamin ABC transport, encoded by (Lelliottia_amnigena_S28_bc28__testmultiplegenomes.RAST.CDS.1505 or Lelliottia_amnigena_S28_bc28__testmultiplegenomes.RAST.CDS.1506) or Lelliottia_amnigena_S28_bc28__testmultiplegenomes.RAST.CDS.476 or Lelliottia_amnigena_S28_bc28__testmultiplegenomes.RAST.CDS.454.
- H2O [cytosol_0] + ATP [cytosol_0] + methanesulfonate [extracellular_0] → ADP [cytosol_0] + Phosphate [cytosol_0] + H+ [cytosol_0] + methanesulfonate [cytosol_0]. methanesulfonate transport via ABC system, encoded by Lelliottia_amnigena_S28_bc28__testmultiplegenomes.RAST.CDS.781 or Lelliottia_amnigena_S28_bc28__testmultiplegenomes.RAST.CDS.784 or Lelliottia_amnigena_S28_bc28__testmultiplegenomes.RAST.CDS.785.
- H+ [extracellular_0] + Uracil [extracellular_0] ⇌ H+ [cytosol_0] + Uracil [cytosol_0]. Uracil permease (EC 2.A.40.-.-), encoded by Lelliottia_amnigena_S28_bc28__testmultiplegenomes.RAST.CDS.707 or (Lelliottia_amnigena_S28_bc28__testmultiplegenomes.RAST.CDS.3638 or Lelliottia_amnigena_S28_bc28__testmultiplegenomes.RAST.CDS.3639) or (Lelliottia_amnigena_S28_bc28__testmultiplegenomes.RAST.CDS.3638 or Lelliottia_amnigena_S28_bc28__testmultiplegenomes.RAST.CDS.3639).
- H2O [cytosol_0] + ATP [cytosol_0] + L-Glutamine [extracellular_0] → ADP [cytosol_0] + Phosphate [cytosol_0] + L-Glutamine [cytosol_0] + H+ [cytosol_0]. ATP phosphohydrolase polar amino acid importing (EC 3.6.3.21, 7.4.2.1), encoded by Lelliottia_amnigena_S28_bc28__testmultiplegenomes.RAST.CDS.930 or Lelliottia_amnigena_S28_bc28__testmultiplegenomes.RAST.CDS.928 or Lelliottia_amnigena_S28_bc28__testmultiplegenomes.RAST.CDS.929.
- H+ [extracellular_0] + L-Glutamine [extracellular_0] ⇌ H+ [cytosol_0] + L-Glutamine [cytosol_0]. L-glutamine reversible transport via proton symport, encoded by unknown gene.
- H+ [extracellular_0] + ocdca [extracellular_0] ⇌ H+ [cytosol_0] + ocdca [cytosol_0]. Octadecanoate transport via proton symport, encoded by Lelliottia_amnigena_S28_bc28__testmultiplegenomes.RAST.CDS.13 or Lelliottia_amnigena_S28_bc28__testmultiplegenomes.RAST.CDS.3719.
- Methanol [extracellular_0] ⇌ Methanol [cytosol_0]. Methanol diffusion, encoded by unknown gene.
- K+ [cytosol_0] → K+ [extracellular_0]. Potassium uptake (EC 1.A.1.-.-), encoded by Lelliottia_amnigena_S28_bc28__testmultiplegenomes.RAST.CDS.933 or Lelliottia_amnigena_S28_bc28__testmultiplegenomes.RAST.CDS.932.
- H+ [extracellular_0] + Thymine [extracellular_0] ⇌ H+ [cytosol_0] + Thymine [cytosol_0]. thymine transport in/out via proton symport, encoded by Lelliottia_amnigena_S28_bc28__testmultiplegenomes.RAST.CDS.707.
- H+ [extracellular_0] + LACT [extracellular_0] ⇌ H+ [cytosol_0] + LACT [cytosol_0]. Lactose transport via proton symport (periplasm), encoded by Lelliottia_amnigena_S28_bc28__testmultiplegenomes.RAST.CDS.2393.
- H+ [extracellular_0] + L-Rhamnose [extracellular_0] ⇌ H+ [cytosol_0] + L-Rhamnose [cytosol_0]. L-rhamnose transport via proton symport, encoded by Lelliottia_amnigena_S28_bc28__testmultiplegenomes.RAST.CDS.2407.
- H2O [cytosol_0] + ATP [cytosol_0] + Thiamin [extracellular_0] → ADP [cytosol_0] + Phosphate [cytosol_0] + H+ [cytosol_0] + Thiamin [cytosol_0]. thiamine transport via ABC system (EC 7.6.2.p), encoded by Lelliottia_amnigena_S28_bc28__testmultiplegenomes.RAST.CDS.1601 and Lelliottia_amnigena_S28_bc28__testmultiplegenomes.RAST.CDS.1603 and Lelliottia_amnigena_S28_bc28__testmultiplegenomes.RAST.CDS.1602.
- H+ [extracellular_0] + Thiamin [extracellular_0] ⇌ H+ [cytosol_0] + Thiamin [cytosol_0]. Thiamine transporter, encoded by unknown gene.
- L-Phenylalanine [extracellular_0] + H+ [extracellular_0] ⇌ L-Phenylalanine [cytosol_0] + H+ [cytosol_0]. PHEt6 (EC 2.A.3.1.-), encoded by (Lelliottia_amnigena_S28_bc28__testmultiplegenomes.RAST.CDS.1551 or Lelliottia_amnigena_S28_bc28__testmultiplegenomes.RAST.CDS.1552) and Lelliottia_amnigena_S28_bc28__testmultiplegenomes.RAST.CDS.1207.
- H+ [extracellular_0] + L-Malate [extracellular_0] ⇌ H+ [cytosol_0] + L-Malate [cytosol_0]. Maltose permease MAL31 (EC 2.A.56.-.-), encoded by (Lelliottia_amnigena_S28_bc28__testmultiplegenomes.RAST.CDS.4221 or Lelliottia_amnigena_S28_bc28__testmultiplegenomes.RAST.CDS.4222) or Lelliottia_amnigena_S28_bc28__testmultiplegenomes.RAST.CDS.1921.
- 2 Phosphate [cytosol_0] + L-Fucose 1-phosphate [extracellular_0] ⇌ 2 Phosphate [extracellular_0] + L-Fucose 1-phosphate [cytosol_0]. Fucose 1-phosphate transport via phosphate antiport, encoded by Lelliottia_amnigena_S28_bc28__testmultiplegenomes.RAST.CDS.2259.
- H+ [extracellular_0] + Shikimate [extracellular_0] ⇌ H+ [cytosol_0] + Shikimate [cytosol_0]. shikimate transport in via proton symport (periplasm), encoded by Lelliottia_amnigena_S28_bc28__testmultiplegenomes.RAST.CDS.4034.
- H+ [extracellular_0] + Adenine [extracellular_0] ⇌ H+ [cytosol_0] + Adenine [cytosol_0]. adenine transport in via proton symport, encoded by Lelliottia_amnigena_S28_bc28__testmultiplegenomes.RAST.CDS.2305 or (Lelliottia_amnigena_S28_bc28__testmultiplegenomes.RAST.CDS.3169 or Lelliottia_amnigena_S28_bc28__testmultiplegenomes.RAST.CDS.3170).
- H2O [cytosol_0] + ATP [cytosol_0] + L-Cystine [extracellular_0] ⇌ ADP [cytosol_0] + Phosphate [cytosol_0] + H+ [cytosol_0] + L-Cystine [cytosol_0]. L-cystine transport via ABC system (EC 3.A.1.3.-), encoded by Lelliottia_amnigena_S28_bc28__testmultiplegenomes.RAST.CDS.4189 or Lelliottia_amnigena_S28_bc28__testmultiplegenomes.RAST.CDS.4187 or (Lelliottia_amnigena_S28_bc28__testmultiplegenomes.RAST.CDS.4190 or Lelliottia_amnigena_S28_bc28__testmultiplegenomes.RAST.CDS.4191).
- H2O [cytosol_0] + ATP [cytosol_0] + GSH [extracellular_0] → ADP [cytosol_0] + Phosphate [cytosol_0] + GSH [cytosol_0] + H+ [cytosol_0]. Reduced glutathione via ABC system (periplasm) (EC 7.4.2.i), encoded by Lelliottia_amnigena_S28_bc28__testmultiplegenomes.RAST.CDS.901 or Lelliottia_amnigena_S28_bc28__testmultiplegenomes.RAST.CDS.900 or Lelliottia_amnigena_S28_bc28__testmultiplegenomes.RAST.CDS.903 or Lelliottia_amnigena_S28_bc28__testmultiplegenomes.RAST.CDS.902.
- H2O [cytosol_0] + ATP [cytosol_0] + Calomide [extracellular_0] → ADP [cytosol_0] + Phosphate [cytosol_0] + H+ [cytosol_0] + Calomide [cytosol_0]. Adenosylcobalamin transport via ABC system (periplasm) (EC 3.6.3.33), encoded by Lelliottia_amnigena_S28_bc28__testmultiplegenomes.RAST.CDS.476 or (Lelliottia_amnigena_S28_bc28__testmultiplegenomes.RAST.CDS.1506 or Lelliottia_amnigena_S28_bc28__testmultiplegenomes.RAST.CDS.1505) or Lelliottia_amnigena_S28_bc28__testmultiplegenomes.RAST.CDS.454.
- H2O [cytosol_0] + ATP [cytosol_0] + Ala-Ala [extracellular_0] → ADP [cytosol_0] + Phosphate [cytosol_0] + H+ [cytosol_0] + Ala-Ala [cytosol_0]. D-alanyl-D-alanine (DalaDala) transport via ABC system (periplasm) (EC 3.6.3.23), encoded by (Lelliottia_amnigena_S28_bc28__testmultiplegenomes.RAST.CDS.2082 or Lelliottia_amnigena_S28_bc28__testmultiplegenomes.RAST.CDS.2081) or (Lelliottia_amnigena_S28_bc28__testmultiplegenomes.RAST.CDS.2078 or Lelliottia_amnigena_S28_bc28__testmultiplegenomes.RAST.CDS.2079) or Lelliottia_amnigena_S28_bc28__testmultiplegenomes.RAST.CDS.2084 or Lelliottia_amnigena_S28_bc28__testmultiplegenomes.RAST.CDS.2083 or Lelliottia_amnigena_S28_bc28__testmultiplegenomes.RAST.CDS.2080.
- H+ [extracellular_0] + 2 Cl- [cytosol_0] → H+ [cytosol_0] + 2 Cl- [extracellular_0]. Chlorideproton antiport, encoded by Lelliottia_amnigena_S28_bc28__testmultiplegenomes.RAST.CDS.1509.
- H+ [extracellular_0] + 4-Hydroxybenzoate [cytosol_0] ⇌ H+ [cytosol_0] + 4-Hydroxybenzoate [extracellular_0]. Transport of 4 hydroxybenzoate, encoded by Lelliottia_amnigena_S28_bc28__testmultiplegenomes.RAST.CDS.2838 or Lelliottia_amnigena_S28_bc28__testmultiplegenomes.RAST.CDS.2839.
- H+ [extracellular_0] + Enterobactin [cytosol_0] ⇌ H+ [cytosol_0] + Enterobactin [extracellular_0]. enterochelin transport (secretion), encoded by Lelliottia_amnigena_S28_bc28__testmultiplegenomes.RAST.CDS.1138.
- ATP [cytosol_0] + H2O [cytosol_0] + Heme [extracellular_0] ⇌ Phosphate [cytosol_0] + Heme [cytosol_0] + H+ [cytosol_0] + ADP [cytosol_0]. Heme transport via ABC system, encoded by unknown gene.
- Niacin [extracellular_0] ⇌ Niacin [cytosol_0]. Nicotinate transport Plasma membrane, encoded by unknown gene.
- L-Cysteine [extracellular_0] + H+ [extracellular_0] ⇌ L-Cysteine [cytosol_0] + H+ [cytosol_0]. L-cysteine reversible transport via proton symport, encoded by unknown gene.
- H+ [extracellular_0] + S-Adenosyl-L-methionine [extracellular_0] ⇌ S-Adenosyl-L-methionine [cytosol_0] + H+ [cytosol_0]. S adenosylmethionine permease SAM3, encoded by unknown gene.
- Riboflavin [extracellular_0] + H+ [extracellular_0] ⇌ Riboflavin [cytosol_0] + H+ [cytosol_0]. riboflavin transport in via proton symport, encoded by unknown gene.
- Folate [extracellular_0] + H+ [extracellular_0] ⇌ H+ [cytosol_0] + Folate [cytosol_0]. folate transport via proton simport, encoded by unknown gene.
- Pyridoxal [extracellular_0] ⇌ Pyridoxal [cytosol_0]. Pyridoxal transport, encoded by unknown gene.
- BIOT [extracellular_0] + H+ [extracellular_0] ⇌ H+ [cytosol_0] + BIOT [cytosol_0]. Biotin uptake, encoded by unknown gene.
- H2O [cytosol_0] + ATP [cytosol_0] + Cu2+ [cytosol_0] → ADP [cytosol_0] + Phosphate [cytosol_0] + Cu2+ [extracellular_0] + H+ [cytosol_0]. Copper transporting ATPase (EC 3.6.3.-, 3.6.3.4, 3.A.3.-.-), encoded by Lelliottia_amnigena_S28_bc28__testmultiplegenomes.RAST.CDS.2624 or Lelliottia_amnigena_S28_bc28__testmultiplegenomes.RAST.CDS.1266 or Lelliottia_amnigena_S28_bc28__testmultiplegenomes.RAST.CDS.2623.
- H2O [cytosol_0] + ATP [cytosol_0] + Cu2+ [extracellular_0] → ADP [cytosol_0] + Phosphate [cytosol_0] + Cu2+ [cytosol_0] + H+ [cytosol_0]. Copper transport via ABC system, encoded by Lelliottia_amnigena_S28_bc28__testmultiplegenomes.RAST.CDS.2624 or Lelliottia_amnigena_S28_bc28__testmultiplegenomes.RAST.CDS.1266 or Lelliottia_amnigena_S28_bc28__testmultiplegenomes.RAST.CDS.2623.
- Succinate [extracellular_0] + H+ [extracellular_0] ⇌ Succinate [cytosol_0] + H+ [cytosol_0]. Transport of succinate extracellular (EC 2.A.56.-.-), encoded by (Lelliottia_amnigena_S28_bc28__testmultiplegenomes.RAST.CDS.2565 or Lelliottia_amnigena_S28_bc28__testmultiplegenomes.RAST.CDS.2564) or Lelliottia_amnigena_S28_bc28__testmultiplegenomes.RAST.CDS.1643 or Lelliottia_amnigena_S28_bc28__testmultiplegenomes.RAST.CDS.1098 or (Lelliottia_amnigena_S28_bc28__testmultiplegenomes.RAST.CDS.4221 or Lelliottia_amnigena_S28_bc28__testmultiplegenomes.RAST.CDS.4222) or Lelliottia_amnigena_S28_bc28__testmultiplegenomes.RAST.CDS.2620 or Lelliottia_amnigena_S28_bc28__testmultiplegenomes.RAST.CDS.1921.
- Succinate [cytosol_0] + Citrate [extracellular_0] ⇌ Succinate [extracellular_0] + Citrate [cytosol_0]. Citrate transport via succinate antiport (periplasm), encoded by Lelliottia_amnigena_S28_bc28__testmultiplegenomes.RAST.CDS.4136.
- Succinate [extracellular_0] + 3 H+ [extracellular_0] → Succinate [cytosol_0] + 3 H+ [cytosol_0]. Succintate transport via proton symport (3 H), encoded by (Lelliottia_amnigena_S28_bc28__testmultiplegenomes.RAST.CDS.4221 or Lelliottia_amnigena_S28_bc28__testmultiplegenomes.RAST.CDS.4222) or Lelliottia_amnigena_S28_bc28__testmultiplegenomes.RAST.CDS.1921.
- L-Proline [extracellular_0] + Na+ [extracellular_0] ⇌ L-Proline [cytosol_0] + Na+ [cytosol_0]. Na plus Proline L symporter, encoded by Lelliottia_amnigena_S28_bc28__testmultiplegenomes.RAST.CDS.695.
- L-Proline [cytosol_0] → L-Proline [extracellular_0]. L-proline transport via diffusion (extracellular to periplasm), encoded by Lelliottia_amnigena_S28_bc28__testmultiplegenomes.RAST.CDS.1939 or Lelliottia_amnigena_S28_bc28__testmultiplegenomes.RAST.CDS.1648 or Lelliottia_amnigena_S28_bc28__testmultiplegenomes.RAST.CDS.1938.
- H2O [cytosol_0] + ATP [cytosol_0] + L-Proline [extracellular_0] → ADP [cytosol_0] + Phosphate [cytosol_0] + H+ [cytosol_0] + L-Proline [cytosol_0]. nonpolar amino acid transporting ATPase (EC 3.6.3.22), encoded by Lelliottia_amnigena_S28_bc28__testmultiplegenomes.RAST.CDS.3407 or Lelliottia_amnigena_S28_bc28__testmultiplegenomes.RAST.CDS.3406 or Lelliottia_amnigena_S28_bc28__testmultiplegenomes.RAST.CDS.3405.
- H+ [cytosol_0] + L-Proline [cytosol_0] → H+ [extracellular_0] + L-Proline [extracellular_0]. L-proline transport in via proton symport, encoded by (Lelliottia_amnigena_S28_bc28__testmultiplegenomes.RAST.CDS.1939 or Lelliottia_amnigena_S28_bc28__testmultiplegenomes.RAST.CDS.1648 or Lelliottia_amnigena_S28_bc28__testmultiplegenomes.RAST.CDS.1938) or Lelliottia_amnigena_S28_bc28__testmultiplegenomes.RAST.CDS.1370.
- L-Glutamate [extracellular_0] + Na+ [extracellular_0] ⇌ L-Glutamate [cytosol_0] + Na+ [cytosol_0]. Na plus glutamate symport, encoded by Lelliottia_amnigena_S28_bc28__testmultiplegenomes.RAST.CDS.2589.
- L-Glutamate [cytosol_0] + H+ [cytosol_0] → L-Glutamate [extracellular_0] + H+ [extracellular_0]. GLUt2, encoded by Lelliottia_amnigena_S28_bc28__testmultiplegenomes.RAST.CDS.1978 or Lelliottia_amnigena_S28_bc28__testmultiplegenomes.RAST.CDS.1978.
- H2O [cytosol_0] + ATP [cytosol_0] + L-Glutamate [extracellular_0] → ADP [cytosol_0] + Phosphate [cytosol_0] + L-Glutamate [cytosol_0] + H+ [cytosol_0]. ATP phosphohydrolase polar amino acid importing (EC 3.6.3.21), encoded by Lelliottia_amnigena_S28_bc28__testmultiplegenomes.RAST.CDS.1067 or Lelliottia_amnigena_S28_bc28__testmultiplegenomes.RAST.CDS.1065 or Lelliottia_amnigena_S28_bc28__testmultiplegenomes.RAST.CDS.1066 or Lelliottia_amnigena_S28_bc28__testmultiplegenomes.RAST.CDS.1064.
- H2O [cytosol_0] + ATP [cytosol_0] + L-Leucine [extracellular_0] → ADP [cytosol_0] + Phosphate [cytosol_0] + H+ [cytosol_0] + L-Leucine [cytosol_0]. nonpolar amino acid transporting ATPase (EC 3.6.3.22), encoded by Lelliottia_amnigena_S28_bc28__testmultiplegenomes.RAST.CDS.2639 or Lelliottia_amnigena_S28_bc28__testmultiplegenomes.RAST.CDS.2640 or Lelliottia_amnigena_S28_bc28__testmultiplegenomes.RAST.CDS.2634 or (Lelliottia_amnigena_S28_bc28__testmultiplegenomes.RAST.CDS.4747 or Lelliottia_amnigena_S28_bc28__testmultiplegenomes.RAST.CDS.4759 or Lelliottia_amnigena_S28_bc28__testmultiplegenomes.RAST.CDS.4748) or Lelliottia_amnigena_S28_bc28__testmultiplegenomes.RAST.CDS.2637 or Lelliottia_amnigena_S28_bc28__testmultiplegenomes.RAST.CDS.2638 or Lelliottia_amnigena_S28_bc28__testmultiplegenomes.RAST.CDS.2641.
- H+ [extracellular_0] + L-Leucine [cytosol_0] ⇌ H+ [cytosol_0] + L-Leucine [extracellular_0]. L-leucine transport in via proton antiport (vacuolar), encoded by Lelliottia_amnigena_S28_bc28__testmultiplegenomes.RAST.CDS.1917.
- H+ [extracellular_0] + L-Leucine [extracellular_0] → L-Leucine [cytosol_0] + H+ [cytosol_0]. Branched chain amino acid:H+ symporter (Leucine), encoded by unknown gene.
- H2O [cytosol_0] + ATP [cytosol_0] + L-Methionine [extracellular_0] → ADP [cytosol_0] + Phosphate [cytosol_0] + L-Methionine [cytosol_0] + H+ [cytosol_0]. nonpolar amino acid transporting ATPase (EC 3.6.3.22), encoded by ((Lelliottia_amnigena_S28_bc28__testmultiplegenomes.RAST.CDS.406 or Lelliottia_amnigena_S28_bc28__testmultiplegenomes.RAST.CDS.1255 or Lelliottia_amnigena_S28_bc28__testmultiplegenomes.RAST.CDS.1466 or Lelliottia_amnigena_S28_bc28__testmultiplegenomes.RAST.CDS.407 or Lelliottia_amnigena_S28_bc28__testmultiplegenomes.RAST.CDS.1465) and (Lelliottia_amnigena_S28_bc28__testmultiplegenomes.RAST.CDS.408 or Lelliottia_amnigena_S28_bc28__testmultiplegenomes.RAST.CDS.1253 or Lelliottia_amnigena_S28_bc28__testmultiplegenomes.RAST.CDS.1464)) or (Lelliottia_amnigena_S28_bc28__testmultiplegenomes.RAST.CDS.1463 or Lelliottia_amnigena_S28_bc28__testmultiplegenomes.RAST.CDS.1254 or Lelliottia_amnigena_S28_bc28__testmultiplegenomes.RAST.CDS.409).
- L-Methionine [cytosol_0] + H+ [extracellular_0] ⇌ L-Methionine [extracellular_0] + H+ [cytosol_0]. L-methionine transport out via proton antiport, encoded by Lelliottia_amnigena_S28_bc28__testmultiplegenomes.RAST.CDS.1917.
- L-Methionine [extracellular_0] + H+ [extracellular_0] → H+ [cytosol_0] + L-Methionine [cytosol_0]. L-methionine reversible transport via proton symport, encoded by unknown gene.
- H2O [cytosol_0] + ATP [cytosol_0] + Zn2+ [extracellular_0] → ADP [cytosol_0] + Phosphate [cytosol_0] + Zn2+ [cytosol_0] + H+ [cytosol_0]. zinc transport via ABC system (EC 3.A.1.15.-, 7.2.2.s), encoded by (Lelliottia_amnigena_S28_bc28__testmultiplegenomes.RAST.CDS.3385 or Lelliottia_amnigena_S28_bc28__testmultiplegenomes.RAST.CDS.4278) or (Lelliottia_amnigena_S28_bc28__testmultiplegenomes.RAST.CDS.3384 or Lelliottia_amnigena_S28_bc28__testmultiplegenomes.RAST.CDS.4276) or (Lelliottia_amnigena_S28_bc28__testmultiplegenomes.RAST.CDS.4277 or Lelliottia_amnigena_S28_bc28__testmultiplegenomes.RAST.CDS.3383).
- Zn2+ [cytosol_0] + H+ [extracellular_0] + K+ [extracellular_0] ⇌ Zn2+ [extracellular_0] + H+ [cytosol_0] + K+ [cytosol_0]. ZN2t4, encoded by Lelliottia_amnigena_S28_bc28__testmultiplegenomes.RAST.CDS.992.
- H2O [cytosol_0] + ATP [cytosol_0] + Spermidine [extracellular_0] → ADP [cytosol_0] + Phosphate [cytosol_0] + H+ [cytosol_0] + Spermidine [cytosol_0]. spermidine transport via ABC system (EC 3.6.3.31), encoded by (Lelliottia_amnigena_S28_bc28__testmultiplegenomes.RAST.CDS.879 and Lelliottia_amnigena_S28_bc28__testmultiplegenomes.RAST.CDS.878 and Lelliottia_amnigena_S28_bc28__testmultiplegenomes.RAST.CDS.877) or Lelliottia_amnigena_S28_bc28__testmultiplegenomes.RAST.CDS.589 or Lelliottia_amnigena_S28_bc28__testmultiplegenomes.RAST.CDS.590 or Lelliottia_amnigena_S28_bc28__testmultiplegenomes.RAST.CDS.587 or Lelliottia_amnigena_S28_bc28__testmultiplegenomes.RAST.CDS.588.
- H+ [extracellular_0] + Spermidine [cytosol_0] ⇌ H+ [cytosol_0] + Spermidine [extracellular_0]. spermidine transport in via proton antiport, encoded by Lelliottia_amnigena_S28_bc28__testmultiplegenomes.RAST.CDS.172 or Lelliottia_amnigena_S28_bc28__testmultiplegenomes.RAST.CDS.171.
- PAN [extracellular_0] + Na+ [extracellular_0] ⇌ PAN [cytosol_0] + Na+ [cytosol_0]. Pantothenate sodium symporter (periplasm), encoded by Lelliottia_amnigena_S28_bc28__testmultiplegenomes.RAST.CDS.2817.
- H+ [cytosol_0] + PAN [cytosol_0] → PAN [extracellular_0] + H+ [extracellular_0]. Pantothenate reversible transport via proton symport, encoded by unknown gene.
- H2O [cytosol_0] + ATP [cytosol_0] + L-Lysine [extracellular_0] → ADP [cytosol_0] + Phosphate [cytosol_0] + L-Lysine [cytosol_0] + H+ [cytosol_0]. ATP phosphohydrolase polar amino acid importing (EC 3.6.3.21), encoded by (Lelliottia_amnigena_S28_bc28__testmultiplegenomes.RAST.CDS.3749 or Lelliottia_amnigena_S28_bc28__testmultiplegenomes.RAST.CDS.3748) or Lelliottia_amnigena_S28_bc28__testmultiplegenomes.RAST.CDS.3751 or Lelliottia_amnigena_S28_bc28__testmultiplegenomes.RAST.CDS.3750 or Lelliottia_amnigena_S28_bc28__testmultiplegenomes.RAST.CDS.3753 or Lelliottia_amnigena_S28_bc28__testmultiplegenomes.RAST.CDS.3752.
- L-Lysine [extracellular_0] + H+ [extracellular_0] ⇌ L-Lysine [cytosol_0] + H+ [cytosol_0]. L-lysine transport in via proton symport (periplasm), encoded by Lelliottia_amnigena_S28_bc28__testmultiplegenomes.RAST.CDS.3864.
- L-Lysine [cytosol_0] + H+ [extracellular_0] → L-Lysine [extracellular_0] + H+ [cytosol_0]. L lysine transport out via proton antiport reversible, encoded by Lelliottia_amnigena_S28_bc28__testmultiplegenomes.RAST.CDS.1927.
- H2O [cytosol_0] + ATP [cytosol_0] + Mg [extracellular_0] → ADP [cytosol_0] + Phosphate [cytosol_0] + H+ [cytosol_0] + Mg [cytosol_0]. Mg2 plus importing ATPase (EC 3.6.3.2, 7.2.2.m), encoded by unknown gene.
- Mg [cytosol_0] ⇌ Mg [extracellular_0]. magnesium transport in/out via permease (no H+) (EC 1.A.35.-.-), encoded by Lelliottia_amnigena_S28_bc28__testmultiplegenomes.RAST.CDS.2503.
- H2O [cytosol_0] + ATP [cytosol_0] + Co2+ [extracellular_0] → ADP [cytosol_0] + Phosphate [cytosol_0] + H+ [cytosol_0] + Co2+ [cytosol_0]. Cobalt-ABC transport, encoded by Lelliottia_amnigena_S28_bc28__testmultiplegenomes.RAST.CDS.3354 or Lelliottia_amnigena_S28_bc28__testmultiplegenomes.RAST.CDS.3353 or Lelliottia_amnigena_S28_bc28__testmultiplegenomes.RAST.CDS.3355.
- Co2+ [cytosol_0] ⇌ Co2+ [extracellular_0]. cobalt (Co+2) transport via diffusion (extracellular to periplasm), encoded by Lelliottia_amnigena_S28_bc28__testmultiplegenomes.RAST.CDS.2503.
- H2O [cytosol_0] + ATP [cytosol_0] + L-Isoleucine [extracellular_0] → ADP [cytosol_0] + Phosphate [cytosol_0] + H+ [cytosol_0] + L-Isoleucine [cytosol_0]. nonpolar amino acid transporting ATPase (EC 3.6.3.22), encoded by Lelliottia_amnigena_S28_bc28__testmultiplegenomes.RAST.CDS.2639 or Lelliottia_amnigena_S28_bc28__testmultiplegenomes.RAST.CDS.2640 or Lelliottia_amnigena_S28_bc28__testmultiplegenomes.RAST.CDS.2634 or Lelliottia_amnigena_S28_bc28__testmultiplegenomes.RAST.CDS.2638 or (Lelliottia_amnigena_S28_bc28__testmultiplegenomes.RAST.CDS.4759 or Lelliottia_amnigena_S28_bc28__testmultiplegenomes.RAST.CDS.4748 or Lelliottia_amnigena_S28_bc28__testmultiplegenomes.RAST.CDS.4747) or Lelliottia_amnigena_S28_bc28__testmultiplegenomes.RAST.CDS.2641.
- H+ [extracellular_0] + L-Isoleucine [cytosol_0] ⇌ H+ [cytosol_0] + L-Isoleucine [extracellular_0]. L-isoleucine transport in via proton antiport (vacuolar), encoded by Lelliottia_amnigena_S28_bc28__testmultiplegenomes.RAST.CDS.1917.
- L-Isoleucine [extracellular_0] + H+ [extracellular_0] → L-Isoleucine [cytosol_0] + H+ [cytosol_0]. Branched chain amino acid:H+ symporter (Isoleucine), encoded by unknown gene.
- H2O [cytosol_0] + ATP [cytosol_0] + L-Valine [extracellular_0] → ADP [cytosol_0] + Phosphate [cytosol_0] + H+ [cytosol_0] + L-Valine [cytosol_0]. nonpolar amino acid transporting ATPase (EC 3.6.3.22), encoded by Lelliottia_amnigena_S28_bc28__testmultiplegenomes.RAST.CDS.2639 or Lelliottia_amnigena_S28_bc28__testmultiplegenomes.RAST.CDS.2640 or Lelliottia_amnigena_S28_bc28__testmultiplegenomes.RAST.CDS.2634 or Lelliottia_amnigena_S28_bc28__testmultiplegenomes.RAST.CDS.2638 or (Lelliottia_amnigena_S28_bc28__testmultiplegenomes.RAST.CDS.4747 or Lelliottia_amnigena_S28_bc28__testmultiplegenomes.RAST.CDS.4748 or Lelliottia_amnigena_S28_bc28__testmultiplegenomes.RAST.CDS.4759) or Lelliottia_amnigena_S28_bc28__testmultiplegenomes.RAST.CDS.2641.
- H+ [extracellular_0] + L-Valine [cytosol_0] ⇌ H+ [cytosol_0] + L-Valine [extracellular_0]. L-valine:proton antiport, encoded by Lelliottia_amnigena_S28_bc28__testmultiplegenomes.RAST.CDS.1917.
- H+ [extracellular_0] + L-Valine [extracellular_0] → H+ [cytosol_0] + L-Valine [cytosol_0]. L-valine transport in via proton symport, encoded by unknown gene.